Protein homeostasis > autophagy > phagophore expansion > ATG8-phosphatidylethanolamine conjugation system
Solanum lycopersicum, MapMan bin assignment (MapMan store resource 539)

Identifier: 19.3.3.4
Parent bin: Protein homeostasis > autophagy > phagophore expansion
Child terms with annotated genes: Protein homeostasis > autophagy > phagophore expansion > ATG8-phosphatidylethanolamine conjugation system > ubiquitin-fold protein (ATG8) (6); Protein homeostasis > autophagy > phagophore expansion > ATG8-phosphatidylethanolamine conjugation system > ATG8-maturation peptidase (ATG4) (1); Protein homeostasis > autophagy > phagophore expansion > ATG8-phosphatidylethanolamine conjugation system > ATG8-conjugation E2 protein (ATG3) (1)

Protein homeostasis > autophagy > phagophore expansion > ATG8-phosphatidylethanolamine conjugation system > ubiquitin-fold protein (ATG8) (6):
- ATG8a (autophagy-related protein 8a)
- LOC100736469 (autophagy 8f)
- LOC100736470 (autophagy 8h)
- LOC101251945 (autophagy-related protein 8C)
- LOC101253062 (autophagy-related protein 8C-like)
- Solyc10g006270

Protein homeostasis > autophagy > phagophore expansion > ATG8-phosphatidylethanolamine conjugation system > ATG8-maturation peptidase (ATG4) (1):
- LOC101249673 (cysteine protease ATG4)

Protein homeostasis > autophagy > phagophore expansion > ATG8-phosphatidylethanolamine conjugation system > ATG8-conjugation E2 protein (ATG3) (1):
- LOC101249556 (autophagy-related protein 3)
